Organism: Crypturellus undulatus. Proteins placed by automatic annotation (unreviewed entries).

Member: alpha-1,3-mannosyl-glycoprotein 2-beta-N-acetylglucosaminyltransferase (EC 2.4.1.101). Genes: Mgat1 (CRYUND_R14654, A0A7K4M3U4)
  N(4)-(alpha-D-Man-(1->3)-[alpha-D-Man-(1->3)-[alpha-D-Man-(1->6)]-alpha-D-Man-(1->6)]-beta-D-Man-(1->4)-beta-D-GlcNAc-(1->4)-beta-D-GlcNAc)-L-asparaginyl-[protein] (N-glucan mannose isomer 5A1,2) + UDP-N-acetyl-alpha-D-glucosamine = N(4)-{beta-D-GlcNAc-(1->2)-alpha-D-Man-(1->3)-[alpha-D-Man-(1->3)-[alpha-D-Man-(1->6)]-alpha-D-Man-(1->6)]-beta-D-Man-(1->4)-beta-D-GlcNAc-(1->4)-beta-D-GlcNAc}-L-asparaginyl-[protein] + UDP + H(+) [RHEA:11456]
Member: alpha-1,6-mannosyl-glycoprotein 2-beta-N-acetylglucosaminyltransferase (EC 2.4.1.143). Genes: Mgat2 (CRYUND_R14640, A0A7K4LUH3)
  an N(4)-{beta-D-GlcNAc-(1->2)-alpha-D-Man-(1->3)-[alpha-D-Man-(1->6)]-beta-D-Man-(1->4)-beta-D-GlcNAc-(1->4)-beta-D-GlcNAc}-L-asparaginyl-[protein] + UDP-N-acetyl-alpha-D-glucosamine = N(4)-{beta-D-GlcNAc-(1->2)-alpha-D-Man-(1->3)-[beta-D-GlcNAc-(1->2)-alpha-D-Man-(1->6)]-beta-D-Man-(1->4)-beta-D-GlcNAc-(1->4)-beta-D-GlcNAc}-L-asparaginyl-[protein] + UDP + H(+) [RHEA:12941]
Member: dolichyldiphosphatase (EC 3.6.1.43). Genes: Dolpp1 (CRYUND_R11268, A0A7K4LBU7)
  a di-trans,poly-cis-dolichyl diphosphate + H2O = a di-trans,poly-cis-dolichyl phosphate + phosphate + H(+) [RHEA:14385]
Member: xylosylprotein 4-beta-galactosyltransferase (EC 2.4.1.133). Genes: B4galt7 (CRYUND_R13334, A0A7K4L2P5)
  3-O-(beta-D-xylosyl)-L-seryl-[protein] + UDP-alpha-D-galactose = 3-O-(beta-D-galactosyl-(1->4)-beta-D-xylosyl)-L-seryl-[protein] + UDP + H(+) [RHEA:15297]
Member: N-acetylgalactosaminide beta-1,3-galactosyltransferase (EC 2.4.1.122). Genes: C1galt1 (CRYUND_R02004, A0A7K4LTH8)
  an N-acetyl-alpha-D-galactosaminyl derivative + UDP-alpha-D-galactose = a beta-D-galactosyl-(1->3)-N-acetyl-alpha-D-galactosaminyl derivative + UDP + H(+) [RHEA:15621]
Member: alpha-1,6-mannosyl-glycoprotein 6-beta-N-acetylglucosaminyltransferase (EC 2.4.1.155). Genes: Mgat5 (CRYUND_R00190, A0A7K4LDQ6)
  N(4)-{beta-D-GlcNAc-(1->2)-[beta-D-GlcNAc-(1->4)]-alpha-D-Man-(1->3)-[beta-D-GlcNAc-(1->2)-alpha-D-Man-(1->6)]-beta-D-Man-(1->4)-beta-D-GlcNAc-(1->4)-beta-D-GlcNAc}-L-asparaginyl-[protein] + UDP-N-acetyl-alpha-D-glucosamine = N(4)-{beta-D-GlcNAc-(1->2)-[beta-D-GlcNAc-(1->4)]-alpha-D-Man-(1->3)-[beta-D-GlcNAc-(1->2)-[beta-D-GlcNAc-(1->6)]-alpha-D-Man-(1->6)]-beta-D-Man-(1->4)-beta-D-GlcNAc-(1->4)-beta-D-GlcNAc}-L-asparaginyl-[protein] + UDP + H(+) [RHEA:16921]
Member: N-acetyllactosamine synthase (EC 2.4.1.90). Genes: B4galt4 (CRYUND_R06361, A0A7K4LK46), B4galt1 (CRYUND_R10735, A0A7K4M1M6), B4galt2 (CRYUND_R03705, A0A7K4M5F6)
  N-acetyl-D-glucosamine + UDP-alpha-D-galactose = beta-D-galactosyl-(1->4)-N-acetyl-D-glucosamine + UDP + H(+) [RHEA:17745]
Member: N-acetyllactosamine synthase (EC 2.4.1.90); neolactotriaosylceramide beta-1,4-galactosyltransferase (EC 2.4.1.275); beta-N-acetylglucosaminylglycopeptide beta-1,4-galactosyltransferase (EC 2.4.1.38). Genes: B4galt3_1 (CRYUND_R14565, A0A7K4M4P0)
  N-acetyl-D-glucosamine + UDP-alpha-D-galactose = beta-D-galactosyl-(1->4)-N-acetyl-D-glucosamine + UDP + H(+) [RHEA:17745]
  a beta-D-GlcNAc-(1->3)-beta-D-Gal-(1->4)-beta-D-Glc-(1<->1)-Cer(d18:1(4E)) + UDP-alpha-D-galactose = a neolactoside nLc4Cer(d18:1(4E)) + UDP + H(+) [RHEA:31499]
  an N-acetyl-beta-D-glucosaminyl derivative + UDP-alpha-D-galactose = a beta-D-galactosyl-(1->4)-N-acetyl-beta-D-glucosaminyl derivative + UDP + H(+) [RHEA:22932]
  a neolactoside IV(3)-beta-GlcNAc-nLc4Cer + UDP-alpha-D-galactose = a neolactoside nLc6Cer + UDP + H(+) [RHEA:62548]
  a beta-D-glucosylceramide + UDP-alpha-D-galactose = a beta-D-galactosyl-(1->4)-beta-D-glucosyl-(1<->1)-ceramide + UDP + H(+) [RHEA:62552]
Member: dolichyl-phosphate beta-D-mannosyltransferase (EC 2.4.1.83). Genes: Dpm1 (CRYUND_R09451, A0A7K4LK82)
  a di-trans,poly-cis-dolichyl phosphate + GDP-alpha-D-mannose = a di-trans,poly-cis-dolichyl beta-D-mannosyl phosphate + GDP [RHEA:21184]
Member: dolichyl-diphosphooligosaccharide--protein glycotransferase (EC 2.4.99.18). Genes: Stt3b (CRYUND_R12292, A0A7K4LHL2), Stt3a (CRYUND_R12479, A0A7K4M2E9)
  a di-trans,poly-cis-dolichyl diphosphooligosaccharide + L-asparaginyl-[protein] = N(4)-(oligosaccharide-(1->4)-N-acetyl-beta-D-glucosaminyl-(1->4)-N-acetyl-beta-D-glucosaminyl)-L-asparaginyl-[protein] + a di-trans,poly-cis-dolichyl diphosphate + H(+) [RHEA:22980]
Member: galactosylgalactosylxylosylprotein 3-beta-glucuronosyltransferase (EC 2.4.1.135). Genes: B3gat2 (CRYUND_R01802, A0A7K4LEE7), B3gat1_0 (CRYUND_R01565, A0A7K4LLA6), B3gat1_1 (CRYUND_R04105, A0A7K4M303), B3gat1_2 (CRYUND_R07101, A0A7K4M590)
  3-O-(beta-D-galactosyl-(1->3)-beta-D-galactosyl-(1->4)-beta-D-xylosyl)-L-seryl-[protein] + UDP-alpha-D-glucuronate = 3-O-(beta-D-GlcA-(1->3)-beta-D-Gal-(1->3)-beta-D-Gal-(1->4)-beta-D-Xyl)-L-seryl-[protein] + UDP + H(+) [RHEA:24168]
Member: GDP-Man:Man2GlcNAc2-PP-dolichol alpha-1,6-mannosyltransferase (EC 2.4.1.257); GDP-Man:Man1GlcNAc2-PP-dolichol alpha-1,3-mannosyltransferase (EC 2.4.1.132). Genes: Alg2 (CRYUND_R14071, A0A7K4LKQ4)
  an alpha-D-Man-(1->3)-beta-D-Man-(1->4)-beta-D-GlcNAc-(1->4)-alpha-D-GlcNAc-diphospho-di-trans,poly-cis-dolichol + GDP-alpha-D-mannose = an alpha-D-Man-(1->3)-[alpha-D-Man-(1->6)]-beta-D-Man-(1->4)-beta-D-GlcNAc-(1->4)-alpha-D-GlcNAc-diphospho-di-trans,poly-cis-dolichol + GDP + H(+) [RHEA:29519]
  a beta-D-Man-(1->4)-beta-D-GlcNAc-(1->4)-alpha-D-GlcNAc-diphospho-di-trans,poly-cis-dolichol + GDP-alpha-D-mannose = an alpha-D-Man-(1->3)-beta-D-Man-(1->4)-beta-D-GlcNAc-(1->4)-alpha-D-GlcNAc-diphospho-di-trans,poly-cis-dolichol + GDP + H(+) [RHEA:29515]
Member: GDP-Man:Man3GlcNAc2-PP-dolichol alpha-1,2-mannosyltransferase (EC 2.4.1.131). Genes: Alg11 (CRYUND_R03054, A0A7K4L7U2)
  an alpha-D-Man-(1->3)-[alpha-D-Man-(1->6)]-beta-D-Man-(1->4)-beta-D-GlcNAc-(1->4)-alpha-D-GlcNAc-diphospho-di-trans,poly-cis-dolichol + 2 GDP-alpha-D-mannose = an alpha-D-Man-(1->2)-alpha-D-Man-(1->2)-alpha-D-Man-(1->3)-[alpha-D-Man-(1->6)]-beta-D-Man-(1->4)-beta-D-GlcNAc-(1->4)-alpha-D-GlcNAc-diphospho-di-trans,poly-cis-dolichol + 2 GDP + 2 H(+) [RHEA:29523]
Member: dolichyl-P-Man:Man5GlcNAc2-PP-dolichol alpha-1,3-mannosyltransferase (EC 2.4.1.258). Genes: Alg3 (CRYUND_R04133, A0A7K4LHZ3)
  an alpha-D-Man-(1->2)-alpha-D-Man-(1->2)-alpha-D-Man-(1->3)-[alpha-D-Man-(1->6)]-beta-D-Man-(1->4)-beta-D-GlcNAc-(1->4)-alpha-D-GlcNAc-diphospho-di-trans,poly-cis-dolichol + a di-trans,poly-cis-dolichyl beta-D-mannosyl phosphate = an alpha-D-Man-(1->2)-alpha-D-Man-(1->2)-alpha-D-Man-(1->3)-[alpha-D-Man-(1->3)-alpha-D-Man-(1->6)]-beta-D-Man-(1->4)-beta-D-GlcNAc-(1->4)-alpha-D-GlcNAc-diphospho-di-trans,poly-cis-dolichol + a di-trans,poly-cis-dolichyl phosphate + H(+) [RHEA:29527]
Member: dolichyl-P-Man:Man7GlcNAc2-PP-dolichol alpha-1,6-mannosyltransferase (EC 2.4.1.260). Genes: Alg12 (CRYUND_R08707, A0A7K4M2V5)
  an alpha-D-Man-(1->2)-alpha-D-Man-(1->2)-alpha-D-Man-(1->3)-[alpha-D-Man-(1->2)-alpha-D-Man-(1->3)-alpha-D-Man-(1->6)]-beta-D-Man-(1->4)-beta-D-GlcNAc-(1->4)-alpha-D-GlcNAc-diphospho-di-trans,poly-cis-dolichol + a di-trans,poly-cis-dolichyl beta-D-mannosyl phosphate = an alpha-D-Man-(1->2)-alpha-D-Man-(1->2)-alpha-D-Man-(1->3)-[alpha-D-Man-(1->2)-alpha-D-Man-(1->3)-[alpha-D-Man-(1->6)]-alpha-D-Man-(1->6)]-beta-D-Man-(1->4)-beta-D-GlcNAc-(1->4)-alpha-D-GlcNAc-diphospho-di-trans,poly-cis-dolichol + a di-trans,poly-cis-dolichyl phosphate + H(+) [RHEA:29535]
Member: glucosylceramide beta-1,4-galactosyltransferase (EC 2.4.1.274). Genes: B4galt6 (CRYUND_R02274, A0A7K4LD53), B4galt5 (CRYUND_R14022, A0A7K4M2U9)
  a beta-D-glucosyl-(1<->1')-N-acylsphing-4-enine + UDP-alpha-D-galactose = a beta-D-Gal-(1->4)-beta-D-Glc-(1<->1)-Cer(d18:1(4E)) + UDP + H(+) [RHEA:31495]
Member: protein O-mannose beta-1,4-N-acetylglucosaminyltransferase (EC 2.4.1.312). Genes: Pomgnt2 (CRYUND_R04144, A0A7K4LCD7)
  3-O-(alpha-D-mannosyl)-L-threonyl-[protein] + UDP-N-acetyl-alpha-D-glucosamine = 3-O-(N-acetyl-beta-D-glucosaminyl-(1->4)-alpha-D-mannosyl)-L-threonyl-[protein] + UDP + H(+) [RHEA:37663]
Member: polypeptide N-acetylgalactosaminyltransferase (EC 2.4.1.41). Genes: Galntl6 (CRYUND_R02647, A0A7K4L5M5), Galnt2 (CRYUND_R03526, A0A7K4L5P7), Galnt6 (CRYUND_R12521, A0A7K4LIR7), Galnt16 (CRYUND_R01857, A0A7K4LLK4), Galnt14 (CRYUND_R05293, A0A7K4LMM6), Galnt3 (CRYUND_R08714, A0A7K4LN51), Galnt10 (CRYUND_R02134, A0A7K4LWS2)
  L-threonyl-[protein] + UDP-N-acetyl-alpha-D-galactosamine = a 3-O-[N-acetyl-alpha-D-galactosaminyl]-L-threonyl-[protein] + UDP + H(+) [RHEA:52424]
  L-seryl-[protein] + UDP-N-acetyl-alpha-D-galactosamine = a 3-O-[N-acetyl-alpha-D-galactosaminyl]-L-seryl-[protein] + UDP + H(+) [RHEA:23956]
Member: ditrans,polycis-polyprenyl diphosphate synthase [(2E,6E)-farnesyl diphosphate specific] (EC 2.5.1.87). Genes: Nus1 (CRYUND_R09007, A0A7K4L8G1)
  n isopentenyl diphosphate + (2E,6E)-farnesyl diphosphate = a di-trans,poly-cis-polyprenyl diphosphate + n diphosphate [RHEA:53008]
Member: dolichyl-phosphate-mannose--protein mannosyltransferase (EC 2.4.1.109). Genes: Pomt1 (CRYUND_R14135, A0A7K4LV20)
  a di-trans,poly-cis-dolichyl beta-D-mannosyl phosphate + L-threonyl-[protein] = 3-O-(alpha-D-mannosyl)-L-threonyl-[protein] + a di-trans,poly-cis-dolichyl phosphate + H(+) [RHEA:53396]
  a di-trans,poly-cis-dolichyl beta-D-mannosyl phosphate + L-seryl-[protein] = 3-O-(alpha-D-mannosyl)-L-seryl-[protein] + a di-trans,poly-cis-dolichyl phosphate + H(+) [RHEA:17377]
Member: D-ribitol-5-phosphate cytidylyltransferase (EC 2.7.7.40). Genes: Ispd (CRYUND_R13552, A0A7K4L3R1)
  D-ribulose 5-phosphate + CTP + H(+) = CDP-D-ribulose + diphosphate [RHEA:53612]
  D-ribitol 5-phosphate + CTP + H(+) = CDP-L-ribitol + diphosphate [RHEA:12456]
  D-ribose 5-phosphate + CTP + H(+) = CDP-D-ribose + diphosphate [RHEA:53872]
Member. Genes: Fut7 (CRYUND_R11435, A0A7K4LA51)
  an N-acetyl-alpha-neuraminyl-(2->3)-beta-D-galactosyl-(1->4)-N-acetyl-beta-D-glucosaminyl derivative + GDP-beta-L-fucose = an alpha-Neu5Ac-(2->3)-beta-D-Gal-(1->4)-[alpha-L-Fuc-(1->3)]-beta-D-GlcNAc derivative + GDP + H(+) [RHEA:56076]
Member: 4-galactosyl-N-acetylglucosaminide 3-alpha-L-fucosyltransferase (EC 2.4.1.152); 3-galactosyl-N-acetylglucosaminide 4-alpha-L-fucosyltransferase (EC 2.4.1.65). Genes: Fut5 (CRYUND_R10020, A0A7K4LFT5)
  an N-acetyl-alpha-neuraminyl-(2->3)-beta-D-galactosyl-(1->4)-N-acetyl-beta-D-glucosaminyl derivative + GDP-beta-L-fucose = an alpha-Neu5Ac-(2->3)-beta-D-Gal-(1->4)-[alpha-L-Fuc-(1->3)]-beta-D-GlcNAc derivative + GDP + H(+) [RHEA:56076]
  a beta-D-galactosyl-(1->4)-N-acetyl-beta-D-glucosaminyl derivative + GDP-beta-L-fucose = a beta-D-galactosyl-(1->4)-[alpha-L-fucosyl-(1->3)]-N-acetyl-beta-D-glucosaminyl derivative + GDP + H(+) [RHEA:14257]
  an alpha-Neu5Ac-(2->3)-beta-D-Gal-(1->4)-beta-D-GlcNAc-(1->3)-beta-D-Gal-(1->4)-[alpha-L-Fuc-(1->3)]-beta-D-GlcNAc derivative + GDP-beta-L-fucose = an alpha-Neu5Ac-(2->3)-beta-D-Gal-(1->4)-[alpha-L-Fuc-(1->3)]-beta-D-GlcNAc-(1->3)-beta-D-Gal-(1->4)-[alpha-L-Fuc-(1->3)]-beta-D-GlcNAc derivative + GDP + H(+) [RHEA:52864]
  beta-D-galactosyl-(1->4)-N-acetyl-D-glucosamine + GDP-beta-L-fucose = beta-D-galactosyl-(1->4)-[alpha-L-fucosyl-(1->3)]-N-acetyl-D-glucosamine + GDP + H(+) [RHEA:62824]
  a beta-D-galactosyl-(1->3)-N-acetyl-beta-D-glucosaminyl derivative + GDP-beta-L-fucose = a beta-D-galactosyl-(1->3)-[alpha-L-fucosyl-(1->4)]-N-acetyl-beta-D-glucosaminyl derivative + GDP + H(+) [RHEA:23628]
  an alpha-Neu5Ac-(2->3)-beta-D-Gal-(1->3)-D-GlcNAc derivative + GDP-beta-L-fucose = an alpha-Neu5Ac-(2->3)-beta-D-Gal-(1->3)-[alpha-L-Fuc-(1->4)]-beta-D-GlcNAc derivative + GDP + H(+) [RHEA:62904]
Member: 4-galactosyl-N-acetylglucosaminide 3-alpha-L-fucosyltransferase (EC 2.4.1.152). Genes: Fut9 (CRYUND_R14448, A0A7K4LRX2)
  an N-acetyl-alpha-neuraminyl-(2->3)-beta-D-galactosyl-(1->4)-N-acetyl-beta-D-glucosaminyl derivative + GDP-beta-L-fucose = an alpha-Neu5Ac-(2->3)-beta-D-Gal-(1->4)-[alpha-L-Fuc-(1->3)]-beta-D-GlcNAc derivative + GDP + H(+) [RHEA:56076]
  a beta-D-galactosyl-(1->4)-N-acetyl-beta-D-glucosaminyl derivative + GDP-beta-L-fucose = a beta-D-galactosyl-(1->4)-[alpha-L-fucosyl-(1->3)]-N-acetyl-beta-D-glucosaminyl derivative + GDP + H(+) [RHEA:14257]
  an alpha-Neu5Ac-(2->3)-beta-D-Gal-(1->4)-beta-D-GlcNAc-(1->3)-beta-D-Gal-(1->4)-beta-D-GlcNAc derivative + GDP-beta-L-fucose = an alpha-Neu5Ac-(2->3)-beta-D-Gal-(1->4)-beta-D-GlcNAc-(1->3)-beta-D-Gal-(1->4)-[alpha-L-Fuc-(1->3)]-beta-D-GlcNAc derivative + GDP + H(+) [RHEA:68044]
  a neolactoside nLc4Cer + GDP-beta-L-fucose = a neolactoside III(3)-alpha-Fuc-nLc4Cer + GDP + H(+) [RHEA:48376]
  an alpha-L-Fuc-(1->2)-beta-D-Gal-(1->4)-beta-D-GlcNAc derivative + GDP-beta-L-fucose = an alpha-L-Fuc-(1->2)-beta-D-Gal-(1->4)-[alpha-L-Fuc-(1->3)]-beta-D-GlcNAc derivative + GDP + H(+) [RHEA:77191]
  alpha-D-galactosyl-(1->3)-beta-D-galactosyl-(1->4)-N-acetyl-beta-D-glucosaminyl-(1->3)-beta-D-galactosyl-(1->4)-beta-D-glucosyl-(1<->1')-ceramide + GDP-beta-L-fucose = a neolactoside IV(3)-alpha-Gal,III(3)-alpha-Fuc-nLc4Cer + GDP + H(+) [RHEA:48380]
  beta-D-Gal-(1->4)-beta-D-GlcNAc-(1->3)-beta-D-Gal-(1->4)-D-Glc + GDP-beta-L-fucose = beta-D-Gal-(1->4)-[alpha-L-Fuc-(1->3)]-beta-D-GlcNAc-(1->3)-beta-D-Gal-(1->4)-D-Glc + GDP + H(+) [RHEA:77187]
  alpha-N-glycoloylneuraminosyl-(2->3)-beta-D-galactosyl-(1->4)-N-acetyl-beta-D-glucosaminyl-(1->3)-beta-D-galactosyl-(1->4)-N-acetyl-beta-D-glucosaminyl-(1->3)-beta-D-galactosyl-(1->4)-beta-D-glucosyl-(1<->1')-ceramide + GDP-beta-L-fucose = alpha-N-glycoloylneuraminosyl-(2->3)-beta-D-galactosyl-(1->4)-N-acetyl-beta-D-glucosaminyl-(1->3)-beta-D-galactosyl-(1->4)-[alpha-L-fucosyl-(1->3)]-N-acetyl-beta-D-glucosaminyl-(1->3)-beta-D-galactosyl-(1->4)-beta-D-glucosyl-(1<->1')-ceramide + GDP + H(+) [RHEA:48388]
Member. Genes: Uggt1 (CRYUND_R13228, A0A7K4LGN5)
  N(4)-(alpha-D-Man-(1->2)-alpha-D-Man-(1->2)-alpha-D-Man-(1->3)-[alpha-D-Man-(1->2)-alpha-D-Man-(1->3)-[alpha-D-Man-(1->2)-alpha-D-Man-(1->6)]-alpha-D-Man-(1->6)]-beta-D-Man-(1->4)-beta-D-GlcNAc-(1->4)-beta-D-GlcNAc)-L-asparaginyl-[protein] (N-glucan mannose isomer 9A1,2,3B1,2,3) + UDP-alpha-D-glucose = N(4)-(alpha-D-Glc-(1->3)-alpha-D-Man-(1->2)-alpha-D-Man-(1->2)-alpha-D-Man-(1->3)-[alpha-D-Man-(1->2)-alpha-D-Man-(1->3)-[alpha-D-Man-(1->2)-alpha-D-Man-(1->6)]-alpha-D-Man-(1->6)]-beta-D-Man-(1->4)-beta-D-GlcNAc-(1->4)-beta-D-GlcNAc)-L-asparaginyl-[protein] + UDP + H(+) [RHEA:61304]
Member: peptide-O-fucosyltransferase (EC 2.4.1.221). Genes: Pofut1 (CRYUND_R06599, A0A7K4LQF6)
  L-seryl-[protein] + GDP-beta-L-fucose = 3-O-(alpha-L-fucosyl)-L-seryl-[protein] + GDP + H(+) [RHEA:63644]
  L-threonyl-[protein] + GDP-beta-L-fucose = 3-O-(alpha-L-fucosyl)-L-threonyl-[protein] + GDP + H(+) [RHEA:70491]
Member: peptide-O-fucosyltransferase (EC 2.4.1.221). Genes: Fut10 (CRYUND_R13080, A0A7K4LW71), Fut11 (CRYUND_R10483, A0A7K4LZH7)
  L-threonyl-[protein] + GDP-beta-L-fucose = 3-O-(alpha-L-fucosyl)-L-threonyl-[protein] + GDP + H(+) [RHEA:70491]
  L-seryl-[protein] + GDP-beta-L-fucose = 3-O-(alpha-L-fucosyl)-L-seryl-[protein] + GDP + H(+) [RHEA:63644]
Member: polyprenal reductase (EC 1.3.1.94); 3-oxo-5alpha-steroid 4-dehydrogenase (NADP(+)) (EC 1.3.1.22). Genes: Srd5a3 (CRYUND_R13482, A0A7K4LYA4)
  a di-trans,poly-cis-dolichal + NADP(+) = a di-trans,poly-cis-polyprenal + NADPH + H(+) [RHEA:80727]
  androst-4-ene-3,17-dione + NADPH + H(+) = 5alpha-androstan-3,17-dione + NADP(+) [RHEA:50816]
  17beta-hydroxy-5alpha-androstan-3-one + NADP(+) = testosterone + NADPH + H(+) [RHEA:50820]
  a 3-oxo-5alpha-steroid + NADP(+) = a 3-oxo-Delta(4)-steroid + NADPH + H(+) [RHEA:54384]
Other members. Genes: Galnt9 (CRYUND_R05433, A0A7K4L2E7), Ostc (CRYUND_R02449, A0A7K4L333), Alg8 (CRYUND_R01208, A0A7K4L5R1), Tusc3 (CRYUND_R07993, A0A7K4L8P6), Dad1 (CRYUND_R04315, A0A7K4LE20), Ddost_0 (CRYUND_R10963, A0A7K4LE71), Galnt7 (CRYUND_R06744, A0A7K4LEA9), Galnt17 (CRYUND_R05511, A0A7K4LEU0), Alg9 (CRYUND_R12162, A0A7K4LGE6), Galnt1 (CRYUND_R03674, A0A7K4LKI5), Ext1 (CRYUND_R01383, A0A7K4LL71), B4galt3_0 (CRYUND_R01564, A0A7K4LLF8), Tmtc2 (CRYUND_R07173, A0A7K4LN32), Tmtc3 (CRYUND_R09753, A0A7K4LN94), Ddost_1 (CRYUND_R12756, A0A7K4LNU9), Tmtc1 (CRYUND_R02898, A0A7K4LRG5), Galnt8 (CRYUND_R14604, A0A7K4LSD4), Pomt2 (CRYUND_R11618, A0A7K4LT08), Rpn2 (CRYUND_R01724, A0A7K4LTK5), Rpn1 (CRYUND_R08508, A0A7K4LTY8), Galnt4 (CRYUND_R15638, A0A7K4LUU0), Magt1 (CRYUND_R08180, A0A7K4LWJ9), Ogt (CRYUND_R10623, A0A7K4LXJ5), Galnt13 (CRYUND_R10249, A0A7K4LZN6), Dpm2 (CRYUND_R02809, A0A7K4M506)

Pathway: protein glycosylation (protein modification) in Crypturellus undulatus.
